Pathway: Cytoskeleton in muscle cells - Alexandromys fortis (reed vole)
KEGG pathway mfot04820
Organism: Alexandromys fortis (reed vole) (Eukaryotes > Animals > Mammals > Rodents)
The steps and any description are KEGG's general ones. This genome's genes are matched to them by orthology.
Class: Cellular Processes > Cell motility

Genes:
* Ampd2 (126487931): AMP deaminase 2 isoform X1 [K01490; EC 3.5.4.6]
* Ampd1 (126510864): LOW QUALITY PROTEIN: AMP deaminase 1 [K01490; EC 3.5.4.6]
* Ampd3 (126514464): AMP deaminase 3 isoform X1 [K01490; EC 3.5.4.6]
* Atp1a3 (126491478): sodium/potassium-transporting ATPase subunit alpha-3 isoform X1 [K01539; EC 7.2.2.13]
* Atp1a2 (126502111): sodium/potassium-transporting ATPase subunit alpha-2 isoform X1 [K01539; EC 7.2.2.13]
* 126502112: sodium/potassium-transporting ATPase subunit alpha-4 [K01539; EC 7.2.2.13]
* Atp1a1 (126510793): sodium/potassium-transporting ATPase subunit alpha-1 [K01539; EC 7.2.2.13]
* Atp1b4 (126494672): sodium/potassium-transporting ATPase subunit beta [K01540]
* Atp1b3 (126510664): sodium/potassium-transporting ATPase subunit beta [K01540]
* Atp1b1 (126511249): sodium/potassium-transporting ATPase subunit beta [K01540]
* Atp1b2 (126513932): sodium/potassium-transporting ATPase subunit beta [K01540]
* 126487171: alpha-enolase-like [K01689; EC 4.2.1.11]
* 126489590: alpha-enolase-like [K01689; EC 4.2.1.11]
* 126495171: alpha-enolase-like [K01689; EC 4.2.1.11]
* 126506563: alpha-enolase-like [K01689; EC 4.2.1.11]
* Eno1 (126508217): alpha-enolase [K01689; EC 4.2.1.11]
* Eno3 (126514072): beta-enolase [K01689; EC 4.2.1.11]
* Eno2 (126514836): gamma-enolase [K01689; EC 4.2.1.11]
* Fmn2 (126502152): formin-2 isoform X1 [K02184]
* Daam1 (126508360): disheveled-associated activator of morphogenesis 1 [K04512]
* Daam2 (126515438): LOW QUALITY PROTEIN: disheveled-associated activator of morphogenesis 2 [K04512]
* Thbs3 (126486503): thrombospondin-3 isoform X1 [K04659]
* Comp (126491810): cartilage oligomeric matrix protein isoform X1 [K04659]
* Thbs2 (126497828): thrombospondin-2 [K04659]
* Thbs4 (126508580): thrombospondin-4 [K04659]
* Dcn (126497486): decorin [K04660]
* Lama2 (126499054): laminin, alpha 1/2 [K05637]
* Lama1 (126516043): laminin, alpha 1/2 [K05637]
* Actg1 (126500538): actin, cytoplasmic 2 [K05692]
* 126505916: LOW QUALITY PROTEIN: actin-like [K05692]
* Actb (126514350): actin, cytoplasmic 1 [K05692]
* Vcl (126491405): vinculin isoform X1 [K05700]
* Fn1 (126508782): fibronectin [K05717]
* Itgb1 (126488541): integrin beta-1 [K05719]
* Myl1 (126508822): myosin light chain 1/3, skeletal muscle isoform isoform X1 [K05738]
* Diaph1 (126491939): protein diaphanous homolog 1 [K05740]
* Diaph2 (126491290): protein diaphanous homolog 2 isoform X1 [K05741]
* Diaph3 (126511989): protein diaphanous homolog 3 [K05745]
* Tnnc1 (126511197): troponin C, slow skeletal and cardiac muscles [K05865]
* Sptan1 (126509423): LOW QUALITY PROTEIN: spectrin alpha chain, non-erythrocytic 1 [K06114]
* Sptbn1 (126489547): spectrin beta chain, non-erythrocytic 1 isoform X1 [K06115]
* Sptbn4 (126492545): spectrin beta chain, non-erythrocytic 4 [K06115]
* Sptbn5 (126495590): spectrin beta chain, non-erythrocytic 5 [K06115]
* Col1a2 (126489505): collagen type I alpha [K06236]
* Col1a1 (126510326): collagen type I alpha [K06236]
* Col4a5 (126489633): collagen type IV alpha [K06237]
* Col4a6 (126489658): collagen type IV alpha [K06237]
* Col4a2 (126498449): collagen type IV alpha [K06237]
* Col4a1 (126498451): collagen type IV alpha [K06237]
* Col4a3 (126512942): collagen type IV alpha [K06237]
* Col4a4 (126512972): collagen type IV alpha [K06237]
* Col6a2 (126499366): collagen type VI alpha [K06238]
* Col6a6 (126499887): collagen type VI alpha [K06238]
* Col6a5 (126499891): collagen type VI alpha [K06238]
* 126499892: collagen type VI alpha [K06238]
* Col6a1 (126500754): collagen type VI alpha [K06238]
* Col6a3 (126514251): collagen type VI alpha [K06238]
* Agrn (126493199): agrin [K06254]
* Hspg2 (126507711): basement membrane-specific heparan sulfate proteoglycan core protein [K06255]
* Sdc1 (126501302): syndecan-1 [K06257]
* Dag1 (126499812): dystroglycan 1 [K06265]
* Tln2 (126490749): talin-2 isoform X1 [K06271]
* Tln1 (126509835): talin-1 [K06271]
* Zyx (126515066): zyxin [K06273]
* Itga2b (126510551): integrin alpha 2B [K06476]
* Itga1 (126507956): integrin alpha 1 [K06480]
* Itga2 (126507958): integrin alpha 2 [K06481]
* Itga3 (126510377): integrin alpha 3 [K06482]
* Itga4 (126487664): integrin alpha 4 [K06483]
* Itga5 (126491193): integrin alpha 5 [K06484]
* Itga6 (126489011): integrin alpha 6 [K06485]
* Itgav (126487714): integrin alpha-V isoform X1 [K06487]
* Itgb3 (126487550): integrin beta-3 isoform X1 [K06493]
* Itgb4 (126500412): integrin beta 4 [K06525]
* Itga7 (126492004): integrin alpha 7 [K06583]
* Itga8 (126506755): integrin alpha 8 [K06584]
* Itga9 (126501107): integrin alpha 9 [K06585]
* Itga10 (126490089): integrin alpha 10 [K06586]
* Itga11 (126507509): integrin alpha 11 [K06587]
* Itgb5 (126512191): integrin beta-5 isoform X1 [K06588]
* Itgb6 (126489334): integrin beta 6 [K06589]
* Itgb7 (126493610): integrin beta 7 [K06590]
* Itgb8 (126487815): integrin beta 8 [K06591]
* Vcan (126487180): versican core protein [K06793]
* Fbn1 (126496307): fibrillin 1 [K06825]
* Dsg2 (126497114): desmoglein 2 [K07597]
* Dsc2 (126497132): desmocollin 2 [K07601]
* Vim (126503247): vimentin [K07606]
* Des (126512980): desmin [K07610]
* Lmnb1 (126487867): lamin-B1 [K07611]
* Lmnb2 (126489260): lamin-B2 isoform X1 [K07611]
* Bgn (126490246): biglycan [K08118]
* Col9a1 (126496959): collagen type IX alpha [K08131]
* Col9a3 (126508064): collagen type IX alpha [K08131]
* Col9a2 (126513123): collagen type IX alpha [K08131]
* Capn3 (126494432): calpain-3 isoform X1 [K08573; EC 3.4.22.54]
* Ank2 (126499856): ankyrin-2 isoform X1 [K09255]
* Ank3 (126501632): ankyrin-3 isoform X1 [K09259]
* Tpm3 (126516128): tropomyosin alpha-3 chain isoform X1 [K09290]
* Csrp3 (126488569): cysteine and glycine-rich protein 3 [K09377]
* Csrp2 (126497501): cysteine and glycine-rich protein 2 [K09377]
* Csrp1 (126505037): cysteine and glycine-rich protein 1 [K09377]
* Jup (126510404): junction plakoglobin [K10056]
* Myl2 (126511699): myosin regulatory light chain 2, ventricular/cardiac muscle isoform [K10351]
* Myh14 (126488090): myosin-14 isoform X1 [K10352]
* Myh11 (126490706): myosin-11 [K10352]
* Myh10 (126513884): myosin-10 [K10352]
* Myh9 (126515704): myosin-9 [K10352]
* Acta1 (126504625): actin, alpha skeletal muscle [K10354]
* Capza3 (126497271): F-actin-capping protein subunit alpha-3 [K10364]
* Capza2 (126503941): F-actin-capping protein subunit alpha-2 [K10364]
* Capza1 (126510804): F-actin-capping protein subunit alpha-1 [K10364]
* Capzb (126508079): F-actin-capping protein subunit beta isoform X1 [K10365]
* Dmd (126492097): dystrophin isoform X1 [K10366]
* 126494487: dystrophin-like [K10366]
* Tmod4 (126490000): tropomodulin-4 isoform X1 [K10370]
* Tmod2 (126490795): tropomodulin-2 [K10370]
* Tmod3 (126491422): tropomodulin-3 [K10370]
* Tmod1 (126509933): tropomodulin-1 isoform X1 [K10370]
* Tnni1 (126505045): troponin I, slow skeletal muscle [K10371]
* Tnnt1 (126493651): troponin T, slow skeletal muscle [K10372]
* Tpm1 (126490144): tropomyosin alpha-1 chain isoform X1 [K10373]
* Tpm2 (126509832): tropomyosin beta chain isoform X1 [K10374]
* Tpm4 (126492229): tropomyosin alpha-4 chain isoform X1 [K10375]
* 126506366: tropomyosin alpha-4 chain [K10375]
* 126507881: tropomyosin alpha-4 chain [K10375]
* Dsp (126501525): desmoplakin isoform X1 [K10381]
* Plec (126503532): plectin isoform X1 [K10388]
* Trim54 (126492255): tripartite motif-containing protein 54 [K10653]
* Trim55 (126501452): tripartite motif-containing protein 55 [K10654]
* Trim63 (126508172): E3 ubiquitin-protein ligase TRIM63 isoform X1 [K10655; EC 2.3.2.27]
* Tnnc2 (126507060): troponin C, skeletal muscle [K12042]
* Tnni2 (126498695): troponin I, fast skeletal muscle [K12043]
* Tnni3 (126493689): troponin I, cardiac muscle [K12044]
* Tnnt2 (126505047): troponin T, cardiac muscle [K12045]
* Tnnt3 (126498416): troponin T, fast skeletal muscle [K12046]
* Actc1 (126495089): actin, alpha cardiac muscle 1 [K12314]
* Actg2 (126515311): actin, gamma-enteric smooth muscle [K12315]
* Mybpc1 (126503817): myosin-binding protein C, slow-type isoform X1 [K12557]
* Mybpc2 (126488084): myosin-binding protein C, fast-type [K12558]
* Sgcd (126499449): delta-sarcoglycan [K12563]
* Sgcg (126507573): gamma-sarcoglycan [K12564]
* Sgca (126510292): alpha-sarcoglycan [K12565]
* Sgcb (126506537): beta-sarcoglycan [K12566]
* Ttn (126487912): titin isoform X1 [K12567; EC 2.7.11.1]
* Mybpc3 (126489774): myosin-binding protein C, cardiac-type [K12568]
* Emd (126490269): emerin [K12569]
* Lmna (126516151): lamin [K12641]
* Pkp2 (126490288): plakophilin 2 [K12642]
* Myl3 (126499923): myosin light chain 3 [K12749]
* Myl4 (126487532): myosin light chain 4 isoform X1 [K12750]
* Myl7 (126500801): myosin regulatory light chain 2, atrial isoform [K12754]
* Myl9 (126507081): myosin regulatory light polypeptide 9 [K12755]
* Myl11 (126515894): myosin regulatory light chain 11 [K12758]
* Eln (126516006): elastin [K14211]
* Fhl2 (126497000): four and a half LIM domains protein 2 [K14380]
* Sdc3 (126507197): syndecan 3 [K16337]
* Sdc4 (126506875): syndecan 4 [K16338]
* Thbs1 (126496529): thrombospondin-1 [K16857]
* Obscn (126514680): LOW QUALITY PROTEIN: obscurin [K17531; EC 2.7.11.1]
* Myh6 (126490887): myosin-6 [K17751]
* Myh7 (126490888): myosin-7 isoform X1 [K17751]
* Neb (126500256): nebulin [K18267]
* Syne1 (126497642): nesprin-1 [K19326]
* Syne2 (126508459): nesprin-2 [K19346]
* Lbr (126502191): delta(14)-sterol reductase LBR [K19532; EC 1.3.1.70]
* Col3a1 (126511814): collagen type III alpha [K19720]
* Ldb3 (126500663): LIM domain-binding protein 3 isoform X1 [K19867]
* Pdlim5 (126512391): PDZ and LIM domain protein 5 isoform X1 [K19867]
* Myot (126506038): myotilin isoform X1 [K19875]
* Tcap (126510546): telethonin [K19879]
* Actn3 (126498752): alpha-actinin-3 [K21073]
* Actn2 (126501562): alpha-actinin-2 isoform X1 [K21073]
* Ankrd1 (126512754): ankyrin repeat domain-containing protein 1 isoform X1 [K21433]
* Ankrd2 (126505000): ankyrin repeat domain-containing protein 2 isoform X1 [K21434]
* Ankrd23 (126496938): ankyrin repeat domain-containing protein 23 [K21438]
* Syne3 (126507283): nesprin-3 [K21761]
* Mypn (126500373): myopalladin [K22028]
* Lmod2 (126503927): leiomodin-2 [K22030]
* Lmod1 (126505074): leiomodin-1 [K22030]
* Lmod3 (126506051): leiomodin-3 isoform X1 [K22030]
* Sspn (126515220): sarcospan [K22194]
* Fbn2 (126487864): fibrillin-2 isoform X1 [K23342]
* Fbn3 (126491641): fibrillin-3 isoform X1 [K23342]
* Pdlim1 (126504742): PDZ and LIM domain protein 1 [K23353]
* Sptbn2 (126498697): spectrin beta chain, non-erythrocytic 2 isoform X1 [K23932]
* Fmnl3 (126494920): LOW QUALITY PROTEIN: formin-like protein 3 [K23957]
* Fmnl2 (126500253): formin-like protein 2 isoform X1 [K23957]
* Fmnl1 (126510485): formin-like protein 1 isoform X1 [K23957]
* Inf2 (126509090): inverted formin-2 isoform X1 [K23958]
* Snta1 (126506851): alpha-syntrophin [K24063]
* Sntb1 (126503356): beta-1-syntrophin [K24064]
* Synpo2 (126506299): synaptopodin-2 [K24066]
* Myh7b (126506868): myosin-7B isoform X1 [K24220]
* 126513899: myosin-2 [K24220]
* 126513900: myosin-3 [K24220]
* 126513901: myosin-1 isoform X1 [K24220]
* 126513902: myosin-8 [K24220]
* 126513903: myosin-4 isoform X1 [K24220]
* 126514143: myosin-13-like [K24220]
* Myh15 (126514493): myosin-15 [K24220]
* Fhl3 (126513196): four and a half LIM domains protein 3 [K24414]
* Nrap (126506261): nebulin-related-anchoring protein [K24421]
* Mybph (126504977): myosin-binding protein H [K24494]
* Nebl (126507845): nebulette isoform X1 [K25865]
* Myoz1 (126491379): myozenin-1 isoform X1 [K26050]
* Myoz2 (126510737): myozenin-2 isoform X1 [K26050]
* Myoz3 (126511017): myozenin-3 [K26050]
* Dtna (126497134): dystrobrevin alpha [K26998]
* Sgce (126489515): epsilon-sarcoglycan [K27061]
* Sgcz (126504826): zeta-sarcoglycan [K27062]
* Ckm (126491025): creatine kinase M-type [K27382; EC 2.7.3.2]
* Flnc (126501153): filamin-C isoform X1 [K27393]
* Tmem43 (126512461): transmembrane protein 43 [K27488]
